A KEGG organism pathway
Organism: Candidatus Kirkpatrickella diaphorinae (Prokaryotes > Bacteria > Alphaproteobacteria > Kirkpatrickella)
The steps and any description are KEGG's general ones. This genome's genes are matched to them by orthology.

## Genes
- N5W20_09490: peptidoglycan -binding protein [K02557]
- rpoD (N5W20_05710): RNA polymerase sigma factor RpoD [K03086]

The pathway described above: Flagellar assembly - Candidatus Kirkpatrickella diaphorinae
KEGG pathway kdp02040
Class: Cellular Processes > Cell motility
